Acidithiobacillus ferrooxidans BYM

Carbohydrate-active enzymes of this genome, by CAZy family (locus or protein name [GenBank protein]).
Taxonomy ID: 920
Lineage: cellular organisms; Bacteria; Pseudomonadati; Pseudomonadota; Acidithiobacillia; Acidithiobacillales; Acidithiobacillaceae; Acidithiobacillus
Glycoside Hydrolases (GH) in 20 proteins; GlycosylTransferases (GT) in 42 proteins; Carbohydrate Esterases (CE) in 2 proteins; Carbohydrate-Binding Modules (CBM) in 5 proteins

GH3
  K7B00_14020 (NagZ) [QZT52241.1]
GH8
  K7B00_06685 (BcsZ) [QZT54214.1]
GH13
  K7B00_09355 (TreY) [QZT51417.1]
GH15
  K7B00_10040 [QZT51537.1]
  K7B00_12380 [QZT51948.1]
  K7B00_05220 (fragment) [QZT53581.1]
GH23
  K7B00_03465 [QZT53273.1]
  K7B00_01305 [QZT52879.1]
  K7B00_06175 [QZT53742.1]
GH23+CBM50+CBM50+CBM50+CBM50
  K7B00_02425 [QZT53083.1]
GH57
  K7B00_14085 [QZT52252.1]
  K7B00_14090 [QZT52253.1]
GH103
  K7B00_08150 [QZT54108.1]
GH186
  K7B00_06255 [QZT53756.1]
GHnc
  K7B00_06445 [QZT53791.1]
  K7B00_11160 [QZT51742.1]
  K7B00_00890 [QZT52803.1]
  K7B00_03270 [QZT53234.1]
GT1
  K7B00_03935 [QZT53358.1]
GT2
  K7B00_08245 [QZT54125.1]
  K7B00_07905 [QZT54065.1]
  K7B00_01505 [QZT52916.1]
  K7B00_01480 [QZT52912.1]
  K7B00_06705 (BcsA) [QZT53842.1]
  K7B00_00410 [QZT52716.1]
  K7B00_01675 [QZT52949.1]
  K7B00_04790 [QZT53513.1]
  K7B00_00390 [QZT52712.1]
  K7B00_06265 (MdoH) [QZT53758.1]
  K7B00_01510 [QZT52917.1]
GT4
  K7B00_01490 [QZT54161.1]
  K7B00_09365 [QZT54241.1]
  K7B00_07200 [QZT54221.1]
  K7B00_00405 [QZT52715.1]
  K7B00_07845 [QZT54053.1]
  K7B00_14735 [QZT52373.1]
  K7B00_00395 [QZT52713.1]
  K7B00_07805 [QZT54046.1]
  K7B00_03940 [QZT53359.1]
  K7B00_07205 [QZT53931.1]
  K7B00_14890 [QZT52400.1]
  K7B00_07810 [QZT54047.1]
  K7B00_03945 [QZT53360.1]
GT4+GT4
  K7B00_14685 [QZT52366.1]
GT5
  K7B00_13320 (GlgA) [QZT52118.1]
GT9
  K7B00_01050 (WaaF) [QZT52832.1]
  K7B00_01515 (WaaC) [QZT52918.1]
GT19
  K7B00_07360 (LpxB) [QZT53960.1]
GT21
  K7B00_09560 (HpnI) [QZT51451.1]
GT28
  K7B00_01380 (MurG) [QZT52894.1]
GT30
  K7B00_13315 (fragment) [QZT52117.1]
  K7B00_01525 (WaaA) [QZT52920.1]
GT35
  K7B00_08025 (GlgP) [QZT54087.1]
  K7B00_02920 [QZT53174.1]
GT51
  K7B00_10155 [QZT51560.1]
  K7B00_10035 [QZT51536.1]
GT107
  K7B00_14905 [QZT52402.1]
GT119
  K7B00_12780 (RodA) [QZT52018.1]
  K7B00_01385 (FtsW) [QZT52895.1]
GT121
  K7B00_01500 [QZT52915.1]
CE4
  K7B00_04770 [QZT53509.1]
CE11
  K7B00_01455 (LpxC) [QZT52908.1]
CBM48+GH13
  K7B00_14075 (GlgB) [QZT54293.1]
  K7B00_09360 (TreZ) [QZT54240.1]
CBM50
  K7B00_11825 [QZT51857.1]
  K7B00_00095 [QZT52659.1]